MapMan bin: Protein biosynthesis > aminoacyl-tRNA synthetase activities > asparagine-tRNA ligase
Species: Elaeis guineensis
Database: MapMan bin assignment (PLAZA 5.0)
Identifier: 17.2.3
Parent bin: Protein biosynthesis > aminoacyl-tRNA synthetase activities

Genes assigned to this bin (5):
p5.00_sc00056_p0009, p5.00_sc00209_p0009, p5.00_sc00009_p0205, p5.00_sc00246_p0008, p5.00_sc00002_p0226
